One subsystem of AGORA2 Streptococcus parauberis KRS 02109, a genome-scale metabolic model of Streptococcus parauberis KRS 02109, version 2.01: 10 reactions and 14 genes.

- Adenylyl-[ThiS protein] + S-sulfanylcysteine-[IscS protein] + NADPH <-> AMP + HS-[IscS protein] + NADP+ + Thiocarboxy-[ThiS protein] in the cytosol. tRNA uracil 4-sulfurtransferase, encoded by 1207544.3.403_20.peg.
- ATP + L-cysteine + 1-deoxy-D-xylulose 5-phosphate + L-tyrosine -> 4-Hydroxy-benzyl alcohol + 4-Methyl-5-(2-phosphoethyl)-thiazole + L-alanine + AMP + CO2 + H2O + H+ + Diphosphate in the cytosol. thiazole phosphate synthesis, encoded by unknown gene and (SPJ2_RS02930 or WP_003103804.1) and unknown genes.
- 2-Methyl-4-amino-5-hydroxymethylpyrimidine diphosphate + 4-Methyl-5-(2-phosphoethyl)-thiazole + H+ -> Diphosphate + Thiamin monophosphate in the cytosol. thiamine-phosphate diphosphorylase (EC 2.5.1.3), encoded by SPJ2_RS04875.
- ATP + Thiamin monophosphate -> ADP + Thiamine diphosphate in the cytosol. thiamine-phosphate kinase (EC 2.7.4.16), encoded by SPJ2_RS02230 or WP_003104029.1.
- 2-Methyl-4-amino-5-hydroxymethylpyrimidine diphosphate + 4-Methyl-5-[2-(phosphonooxy)ethyl]-1,3-thiazole-2-carboxylate + 2 H+ <-> CO2 + Diphosphate + Thiamin monophosphate in the cytosol. Thiamine-phosphate diphosphorylase, encoded by 1207544.3.995_5.peg.
- ATP + Thiamin -> AMP + H+ + Thiamine diphosphate in the cytosol. Thiamin Pyrophosphokinase (Ec 2.7.6.2), encoded by SPJ2_RS08870.
- H2O + Thiamin -> 4-Amino-5-hydroxymethyl-2-methylpyrimidine + 4-Methyl-5-(2-hydroxyethyl)-thiazole + H+ in the cytosol. thiaminase (EC 3.5.99.2), encoded by WP_003104983.1 or SPJ2_RS04935.
- 4-Amino-5-hydroxymethyl-2-methylpyrimidine + ATP -> 4-Amino-2-methyl-5-phosphomethylpyrimidine + ADP + H+ in the cytosol. hydroxymethylpyrimidine kinase (ATP) (EC 2.7.1.49), encoded by SPJ2_RS04885.
- 4-Amino-2-methyl-5-phosphomethylpyrimidine + ATP -> 2-Methyl-4-amino-5-hydroxymethylpyrimidine diphosphate + ADP in the cytosol. phosphomethylpyrimidine kinase (EC 2.7.4.7), encoded by 1207544.3.997_18.peg.
- 4-Methyl-5-(2-hydroxyethyl)-thiazole + ATP -> 4-Methyl-5-(2-phosphoethyl)-thiazole + ADP + H+ in the cytosol. hydroxyethylthiazole kinase (EC 2.7.1.50), encoded by WP_003107247.1 or SPJ2_RS04880.

Subsystem: Thiamine metabolism